Purine nucleoside salvage in Brevibacterium iodinum ATCC 49514

Class: Purine metabolism. Proteins placed by automatic annotation (unreviewed entries).

Member: purine-nucleoside phosphorylase (EC 2.4.2.1). Genes: BI49514_02968 (A0A2H1KE83)
  a purine 2'-deoxy-D-ribonucleoside + phosphate = a purine nucleobase + 2-deoxy-alpha-D-ribose 1-phosphate [RHEA:36431]
